IMP biosynthesis via de novo pathway in Actinoplanes missouriensis 431

Class: Purine metabolism. Proteins placed by automatic annotation (unreviewed entries).

Sub-pathway: IMP from 5-formamido-1-(5-phospho-D-ribosyl)imidazole-4-carboxamide
Step 1 of 1: IMP cyclohydrolase (EC 3.5.4.10); phosphoribosylaminoimidazolecarboxamide formyltransferase (EC 2.1.2.3). Genes: purH (AMIS_7210, I0GYV4)
  IMP + H2O = 5-formamido-1-(5-phospho-D-ribosyl)imidazole-4-carboxamide [RHEA:18445]
  (6R)-10-formyltetrahydrofolate + 5-amino-1-(5-phospho-beta-D-ribosyl)imidazole-4-carboxamide = 5-formamido-1-(5-phospho-D-ribosyl)imidazole-4-carboxamide + (6S)-5,6,7,8-tetrahydrofolate [RHEA:22192]

Sub-pathway: N(1)-(5-phospho-D-ribosyl)glycinamide from 5-phospho-alpha-D-ribose 1-diphosphate
Step 1 of 2: amidophosphoribosyltransferase (EC 2.4.2.14). Genes: purF (AMIS_1220, I0GX55)
  5-phospho-beta-D-ribosylamine + L-glutamate + diphosphate = 5-phospho-alpha-D-ribose 1-diphosphate + L-glutamine + H2O [RHEA:14905]
Step 2 of 2: phosphoribosylamine--glycine ligase (EC 6.3.4.13). Genes: purD (AMIS_1120, I0GX45)
  5-phospho-beta-D-ribosylamine + glycine + ATP = N(1)-(5-phospho-beta-D-ribosyl)glycinamide + ADP + phosphate + H(+) [RHEA:17453]

Sub-pathway: N(2)-formyl-N(1)-(5-phospho-D-ribosyl)glycinamide from N(1)-(5-phospho-D-ribosyl)glycinamide (10-formyl THF route)
Step 1 of 1: phosphoribosylglycinamide formyltransferase 1 (EC 2.1.2.2). Genes: purN (AMIS_7200, I0GYV3)
  N(1)-(5-phospho-beta-D-ribosyl)glycinamide + (6R)-10-formyltetrahydrofolate = N(2)-formyl-N(1)-(5-phospho-beta-D-ribosyl)glycinamide + (6S)-5,6,7,8-tetrahydrofolate + H(+) [RHEA:15053]

Sub-pathway: 5-amino-1-(5-phospho-D-ribosyl)imidazole from N(2)-formyl-N(1)-(5-phospho-D-ribosyl)glycinamide
Step 1 of 2: phosphoribosylformylglycinamidine synthase (EC 6.3.5.3). Genes: purS (AMIS_1170, I0GX50), purL (AMIS_1190, I0GX52)
  N(2)-formyl-N(1)-(5-phospho-beta-D-ribosyl)glycinamide + L-glutamine + ATP + H2O = 2-formamido-N(1)-(5-O-phospho-beta-D-ribosyl)acetamidine + L-glutamate + ADP + phosphate + H(+) [RHEA:17129]
Step 1 of 2: phosphoribosylformylglycinamidine synthase (EC 6.3.5.3); glutaminase (EC 3.5.1.2). Genes: purQ (AMIS_1180, I0GX51)
  N(2)-formyl-N(1)-(5-phospho-beta-D-ribosyl)glycinamide + L-glutamine + ATP + H2O = 2-formamido-N(1)-(5-O-phospho-beta-D-ribosyl)acetamidine + L-glutamate + ADP + phosphate + H(+) [RHEA:17129]
  L-glutamine + H2O = L-glutamate + NH4(+) [RHEA:15889]
Step 2 of 2: phosphoribosylformylglycinamidine cyclo-ligase (EC 6.3.3.1). Genes: purM (AMIS_1230, I0GX56)
  2-formamido-N(1)-(5-O-phospho-beta-D-ribosyl)acetamidine + ATP = 5-amino-1-(5-phospho-beta-D-ribosyl)imidazole + ADP + phosphate + H(+) [RHEA:23032]

Sub-pathway: 5-amino-1-(5-phospho-D-ribosyl)imidazole-4-carboxylate from 5-amino-1-(5-phospho-D-ribosyl)imidazole (N5-CAIR route)
Step 1 of 2: 5-(carboxyamino)imidazole ribonucleotide synthase (EC 6.3.4.18). Genes: purK (AMIS_8120, I0GZ45)
  5-amino-1-(5-phospho-beta-D-ribosyl)imidazole + hydrogencarbonate + ATP = 5-carboxyamino-1-(5-phospho-D-ribosyl)imidazole + ADP + phosphate + 2 H(+) [RHEA:19317]
Step 2 of 2: 5-(carboxyamino)imidazole ribonucleotide mutase (EC 5.4.99.18). Genes: purE (AMIS_8130, I0GZ46)
  5-carboxyamino-1-(5-phospho-D-ribosyl)imidazole + H(+) = 5-amino-1-(5-phospho-D-ribosyl)imidazole-4-carboxylate [RHEA:13193]

Sub-pathway: 5-amino-1-(5-phospho-D-ribosyl)imidazole-4-carboxamide from 5-amino-1-(5-phospho-D-ribosyl)imidazole-4-carboxylate
Step 1 of 2: phosphoribosylaminoimidazolesuccinocarboxamide synthase (EC 6.3.2.6). Genes: purC (AMIS_78940, I0HJC7)
  5-amino-1-(5-phospho-D-ribosyl)imidazole-4-carboxylate + L-aspartate + ATP = (2S)-2-[5-amino-1-(5-phospho-beta-D-ribosyl)imidazole-4-carboxamido]succinate + ADP + phosphate + 2 H(+) [RHEA:22628]
Step 2 of 2: adenylosuccinate lyase (EC 4.3.2.2). Genes: AMIS_1150 (I0GX48)
  N(6)-(1,2-dicarboxyethyl)-AMP = fumarate + AMP [RHEA:16853]
  (2S)-2-[5-amino-1-(5-phospho-beta-D-ribosyl)imidazole-4-carboxamido]succinate = 5-amino-1-(5-phospho-beta-D-ribosyl)imidazole-4-carboxamide + fumarate [RHEA:23920]

Sub-pathway: formate from 10-formyl-5,6,7,8-tetrahydrofolate
Step 1 of 1: formyltetrahydrofolate deformylase (EC 3.5.1.10). Genes: purU (AMIS_51690, I0HBK2)
  (6R)-10-formyltetrahydrofolate + H2O = (6S)-5,6,7,8-tetrahydrofolate + formate + H(+) [RHEA:19833]
